Receptor: DSC2
Organism: Callithrix jacchus

Ligands in cell-cell communication lists:
1. DSC2: listed by ConnectomeDB2025; inferred from the human pair; PMID 21098030
2. DSG1: listed by ConnectomeDB2025; inferred from the human pair; PMID 27298358
3. DSG2: listed by ConnectomeDB2025; inferred from the human pair; PMID 27298358
4. DSG3: listed by ConnectomeDB2025; inferred from the human pair; PMID 27298358